Taurine and hypotaurine metabolism - Geobacillus subterraneus
KEGG pathway gsr00430
Organism: Geobacillus subterraneus (Prokaryotes > Bacteria > Bacilli > Geobacillus)
The steps and any description are KEGG's general ones. This genome's genes are matched to them by orthology.
Class: Metabolism > Metabolism of other amino acids

[Phosphate acetyltransferase-acetate kinase pathway, acetyl-CoA => acetate (module M00579, complete in this genome)]
(1) Acetyl-CoA <=> Acetyl phosphate. Acetyl-CoA + Orthophosphate <=> CoA + Acetyl phosphate (R00230, EC 2.3.1.8). Catalysed by phosphate acetyltransferase: eutD (GS3922_16190); putative phosphotransacetylase: GS3922_11630.
(2) Acetyl phosphate <=> Acetate. ATP + Acetate <=> ADP + Acetyl phosphate (R00315, EC 2.7.2.1). Catalysed by acetate kinase: GS3922_02320.

[Further reactions]
  L-Glutamate => 2-Oxoglutarate. L-Glutamate + NAD+ + H2O <=> 2-Oxoglutarate + Ammonia + NADH + H+ (R00243, EC 1.4.1.2). Catalysed by glutamate dehydrogenase: GS3922_04870, GS3922_14345.
  Taurine => 5-L-Glutamyl-taurine. (5-L-Glutamyl)-peptide + Taurine <=> Peptide + 5-L-Glutamyl-taurine (R01687, EC 2.3.2.2). Catalysed by gamma-glutamyltranspeptidase / glutathione hydrolase: GS3922_16595.
  Taurine + Pyruvate <=> Sulfoacetaldehyde + L-Alanine (R05652, EC 2.6.1.77). Catalysed by taurine-pyruvate aminotransferase: GS3922_09480.
  L-Alanine <=> Pyruvate. L-Alanine + NAD+ + H2O <=> Pyruvate + Ammonia + NADH + H+ (R00396, EC 1.4.1.1). Catalysed by alanine dehydrogenase: GS3922_02455, GS3922_16020.

[Compounds on the reference map, across all species]
Pyruvate; Acetyl-CoA; L-Glutamate; 2-Oxoglutarate; Acetate; L-Alanine; Acetaldehyde; Sulfite; L-Cysteine; Acetyl phosphate; Taurine; L-Cysteate; Hypotaurine; Sulfoacetaldehyde; 3-Sulfino-L-alanine; Cysteamine; Taurocyamine; N-Phosphotaurocyamine; Taurocholate; 2-Hydroxyethanesulfonate; 5-L-Glutamyl-taurine; Aminoacetaldehyde; Sulfoacetate; Sulfoacetyl-CoA

[Modules complete in this genome]
  Phosphate acetyltransferase-acetate kinase pathway, acetyl-CoA => acetate (M00579)

[Related pathways]
  Cysteine and methionine metabolism; Cyanoamino acid metabolism; Glutathione metabolism; Pyruvate metabolism; Sulfur metabolism
